# Solyc11g008560.1 targets

Organism: Solanum lycopersicum
Source: PlantRegMap
Method: promoter motif matches that lie in conserved elements or pass the FunTFBS conservation filter

Targets with a functional binding site (FunTFBS) (287):
Solyc12g035220.1, Solyc07g054540.2, Solyc07g052680.1, Solyc12g036870.1, Solyc05g012700.2, Solyc07g026630.1, Solyc09g074400.2, TFT1, Solyc12g014170.1, Solyc04g014500.2, Solyc01g100970.2, Solyc05g051050.2, Solyc02g068090.2, Solyc06g007390.2, Solyc11g071710.1, Solyc05g005200.2, Solyc06g050120.2, Solyc01g091880.2, Solyc07g042450.2, Solyc05g055880.2, Solyc04g079080.2, Solyc01g057680.2, JAZ2, Solyc05g041750.1, Solyc11g072210.1,
Solyc10g052490.1, cdkB2, Solyc01g094740.1, Solyc09g082930.1, Solyc12g077680.1, Solyc01g079340.2, Solyc10g050430.1, Solyc06g075570.1, Solyc02g078460.2, Solyc10g081010.1, Solyc04g080950.2, Solyc09g018140.1, Solyc04g049700.1, Solyc08g077240.2, Solyc10g009200.2, TMP, Solyc09g064200.2, Solyc08g077760.2, Solyc07g008060.1, Solyc03g119160.2, Solyc01g079520.2, CaM6, Solyc01g091440.2, Solyc03g097740.1, Solyc03g051720.1,
Solyc04g064790.2, Solyc08g007610.1, Solyc12g099240.1, Solyc12g049330.1, Solyc04g078210.1, Solyc10g080910.1, Solyc05g008510.2, Solyc01g067040.1, TCP12, Solyc11g022400.1, Solyc10g078320.1, Solyc04g016520.2, Solyc05g021110.2, Solyc03g026340.2, Solyc05g006170.2, Solyc06g083410.2, Solyc06g050620.2, Solyc09g047850.1, Solyc03g007640.1, Solyc12g038150.1, Solyc01g007100.2, Solyc09g075500.2, Solyc02g079470.1, Solyc01g102360.1, Solyc08g016420.2,
Solyc06g065590.2, Solyc08g016320.1, Solyc09g009460.2, Solyc10g024430.1, Solyc05g014690.1, Solyc08g068070.2, Solyc10g052580.1, Solyc04g045330.1, Solyc06g075740.1, Solyc06g030570.2, Solyc08g059730.1, Solyc07g055810.2, Solyc09g082940.2, Solyc07g006540.2, Solyc02g068870.1, XRN4, TLOG1, Solyc07g045440.1, Solyc09g055690.1, Solyc01g007210.2, LAX5, Solyc03g093460.2, Solyc11g066050.1, Solyc09g008010.2, Solyc11g007940.1,
Solyc05g021570.1, Solyc08g066360.2, Solyc07g041210.2, Solyc07g065550.2, Solyc08g015660.2, Solyc10g047970.1, Solyc02g064610.2, Solyc05g024410.2, Solyc02g036450.2, Solyc02g082370.1, Solyc12g008640.1, Solyc02g090410.2, Solyc07g042730.2, Solyc00g108550.1, Solyc08g082360.1, Solyc08g016010.2, Solyc01g066490.2, Solyc07g039420.1, RAN1, Solyc09g011450.2, Solyc01g091370.2, Solyc02g078290.2, Solyc03g118510.2, Solyc09g010480.1, Solyc07g006550.2,
EXP2, Solyc05g014100.1, Solyc01g008850.2, Solyc05g014680.1, Solyc09g007530.2, Solyc02g072300.2, Solyc03g034140.2, Solyc10g080980.1, Solyc11g008810.1, Solyc04g050470.2, Solyc00g015000.1, Solyc04g081200.2, Solyc07g066500.1, Solyc10g079030.1, Solyc01g099900.2, Solyc03g116550.2, Solyc03g113020.2, Solyc06g066610.2, CYP90B3, Solyc09g010630.2, Solyc09g005420.2, Solyc04g081720.1, Solyc03g115610.2, Solyc11g011440.1, Solyc09g059590.1,
Solyc01g104910.2, Solyc01g056880.1, Solyc01g104800.2, Solyc01g068080.2, Solyc09g089970.1, Solyc01g103570.2, Solyc11g045070.1, Solyc07g006410.1, Solyc08g065380.2, Solyc04g018270.1, Solyc01g008370.2, Solyc02g080900.2, Solyc09g066040.1, Solyc02g062210.1, Solyc07g045140.2, Solyc02g030610.1, Solyc11g044540.1, Solyc01g016700.2, Solyc02g014180.1, Solyc10g055560.1, Solyc06g053800.1, Solyc01g109180.2, Solyc09g059630.1, Solyc07g021180.1, Solyc09g072690.1,
Solyc05g042000.1, Solyc01g079690.2, Solyc12g014100.1, Solyc07g052350.2, Solyc10g005220.2, Solyc03g112840.1, Solyc11g072660.1, Solyc06g061140.2, Solyc01g111260.2, Solyc11g069450.1, Solyc11g012790.1, Solyc10g080650.1, ARF18, TCP14, Solyc12g096310.1, Solyc02g067010.2, Solyc09g059310.2, Solyc02g092670.1, Solyc08g029390.1, Solyc07g062490.1, Solyc02g085380.2, Solyc10g076450.1, Solyc09g098580.2, Solyc10g052570.1, Solyc01g020480.1,
Solyc07g005200.2, Solyc05g018270.1, Solyc01g005830.2, Solyc02g088880.1, Solyc04g076640.1, Solyc03g031820.2, Solyc10g081200.1, Solyc09g082440.1, Solyc05g048770.2, Solyc01g081230.2, Solyc12g027580.1, Solyc02g061870.1, ER66, Solyc06g053180.2, Solyc07g018420.1, Solyc08g068760.1, Solyc05g055410.1, Solyc00g007150.2, Solyc02g092700.2, Solyc08g016260.1, Solyc10g039400.1, Solyc07g062740.2, Solyc01g088670.1, Solyc10g008010.2, SFP6,
Solyc10g081890.1, Solyc00g007140.1, Solyc10g054060.1, Solyc02g084920.2, Solyc02g093130.1, Solyc09g065270.2, Solyc05g026360.2, Solyc08g081040.2, Solyc04g050410.1, Solyc05g054860.1, Solyc05g012350.2, Solyc11g010450.1, Solyc08g007140.2, Solyc07g021190.1, Solyc02g014640.1, Solyc12g005570.1, Solyc09g082870.1, Solyc06g074910.2, Solyc05g005290.2, Solyc06g072040.1, Solyc02g036460.2, Solyc11g013430.1, Solyc04g012030.2, Solyc01g010630.1, Solyc01g096410.2,
Solyc11g013420.1, Solyc02g092200.2, Solyc04g005880.1, Solyc12g006950.1, Solyc01g087520.2, Solyc05g007050.2, Solyc06g061150.2, Solyc10g017500.1, Solyc07g064710.2, Solyc08g068370.2, RNaseLER, Solyc11g069030.1, Solyc01g100030.2, Solyc05g021560.2, Solyc04g076600.1, Solyc03g096910.2, Solyc05g006490.2, Solyc01g111740.2, Solyc02g082580.1, Solyc03g025290.2, Solyc07g021040.1, Solyc07g006950.2, Solyc01g005110.2, Solyc07g042740.2, Solyc04g077060.2,
Solyc01g103780.2, Solyc08g062840.1, Solyc12g009690.1, Solyc02g091430.2, Solyc03g005810.2, Solyc09g018660.1, Solyc04g025140.1, VRSLip, Solyc11g050940.1, Solyc05g012060.2, Solyc05g016330.2, Solyc08g042090.1

Targets with a motif in a conserved element (1162):
Solyc06g083320.1, Solyc07g062080.2, Solyc06g068720.2, Solyc02g011890.1, Solyc09g014160.1, Solyc03g019800.2, Solyc04g072700.2, Solyc08g081900.2, Solyc01g005960.2, Solyc02g068490.2, Solyc10g086430.1, Solyc02g011850.1, Solyc11g066080.1, Solyc01g058420.1, Solyc07g008100.2, Solyc12g009410.1, Solyc09g098290.2, Solyc04g082420.2, h52, Solyc04g079830.2, ZIP, Solyc02g067740.2, Solyc05g054650.1, Solyc04g072080.1, Solyc07g055660.2,
Solyc07g052940.2, Solyc08g077990.2, CHI3, Solyc11g069320.1, Solyc11g045530.1, Solyc04g080040.2, Solyc01g097790.2, Solyc04g082680.2, Solyc02g011860.1, Solyc06g007200.2, Solyc06g082480.2, Solyc05g051570.2, Solyc04g007860.2, YABBY2, Solyc09g091080.2, ARF8a, Solyc03g119520.2, Solyc10g007050.2, Solyc01g102430.2, Solyc01g094940.2, Solyc08g066050.2, Solyc04g077610.2, Solyc03g025490.2, Solyc11g064860.1, Solyc01g104240.2,
Solyc11g011410.1, Solyc02g084010.1, Solyc11g013180.1, Solyc04g016000.2, Solyc12g009110.1, SERK3B, Solyc04g007950.2, Solyc01g007520.2, Solyc01g096770.2, Solyc02g070450.1, Solyc08g005260.1, Solyc01g109100.2, Solyc03g034060.2, Solyc03g096790.2, Solyc01g080400.2, Solyc10g076990.1, THox2, Solyc03g110960.2, Solyc10g077060.1, CUL4, Solyc08g083220.1, Solyc03g119190.2, Solyc02g070200.1, Solyc04g007480.1, Solyc05g055500.1,
Solyc10g047770.1, Solyc08g078590.1, Solyc04g076140.2, Solyc01g007770.2, Solyc03g096960.2, Solyc10g009320.2, Solyc06g035690.2, Solyc06g075550.2, Solyc02g071580.2, Solyc10g009180.2, Solyc06g073290.1, Solyc12g036570.1, tft9, Solyc03g113890.1, Solyc03g044970.1, Solyc06g069140.1, Solyc05g009890.1, Solyc06g053440.2, Solyc08g023270.2, Solyc01g103530.2, Solyc05g018750.2, Solyc06g036250.1, Solyc01g080450.2, Solyc03g097870.2, Solyc06g049100.2,
Solyc02g082150.1, Solyc02g063010.2, Solyc04g014270.2, Solyc03g034080.2, Solyc12g099960.1, Solyc01g080050.2, Solyc12g017850.1, Solyc10g083310.1, Solyc12g009830.1, Solyc00g049210.1, CKX3, Solyc04g010260.2, Solyc05g018520.2, Solyc05g007210.2, Solyc08g077560.2, Solyc08g077510.2, Solyc12g009190.1, Solyc05g051010.2, Solyc03g058260.1, Solyc10g074860.1, Solyc12g089160.1, Solyc02g088330.2, Solyc06g065070.1, Solyc01g096850.2, Solyc03g114390.1,
Solyc01g099080.2, Solyc05g052510.2, Solyc08g080200.2, Solyc02g050290.1, Solyc12g006830.1, ERF7, Solyc03g118770.2, Solyc05g015510.2, Solyc03g115700.2, Solyc05g012650.2, Solyc03g005840.1, Solyc09g018370.2, Solyc01g095100.2, Solyc08g080400.1, Solyc11g021280.1, Solyc01g109230.2, Solyc05g005760.2, Solyc04g072090.1, Solyc10g084280.1, Solyc07g020960.2, Solyc03g119590.1, Solyc12g009970.1, Solyc08g066510.2, Solyc01g086720.2, Solyc01g007330.2,
Solyc09g066440.2, Solyc05g020020.2, IAA27, Solyc02g081180.1, Solyc08g028740.1, Solyc09g042260.2, Solyc02g070040.1, Solyc04g078950.1, Solyc08g083090.1, Solyc10g074470.1, Solyc04g014820.2, Solyc06g066280.2, Solyc11g006770.1, Solyc07g007360.1, LHP1, Solyc08g081350.2, Solyc03g007760.2, Solyc01g094360.2, SppS, Solyc05g047440.1, Solyc01g087480.1, Solyc09g008400.2, Solyc09g074670.2, Solyc09g064520.2, Solyc12g098390.1,
Solyc11g012850.1, Solyc03g058250.1, Solyc09g091760.1, Solyc02g084600.2, RSI-1, Solyc05g006980.2, Solyc02g080600.1, Solyc10g007530.1, Solyc08g061090.2, AROGP3, Solyc02g084680.2, Solyc03g116630.2, Solyc10g046820.1, Solyc10g046930.1, Solyc02g011990.1, Solyc02g088800.1, Solyc03g111260.2, Solyc03g115950.2, Solyc07g025390.2, app1, Solyc12g009960.1, 5PT3, Solyc12g019100.1, Solyc00g069880.2, Solyc05g021090.2,
Solyc05g054700.2, Solyc09g074080.1, Solyc12g099180.1, Solyc04g064810.2, Solyc01g080520.2, Solyc09g092070.2, ABI2, Solyc01g100660.2, Solyc06g083090.2, Solyc06g009640.1, Solyc04g055000.2, Solyc01g111930.2, Solyc07g064340.2, Solyc02g090310.1, Solyc10g024320.1, Solyc11g069960.1, Solyc03g115710.1, SNF4, Solyc11g042560.1, Solyc04g082260.2, Solyc12g014130.1, Solyc08g077570.1, LEJA1, Solyc04g081370.2, Solyc03g117720.2,
Solyc03g063510.1, Solyc12g088300.1, Solyc11g020580.1, Solyc01g087050.2, Solyc07g062260.2, Solyc04g005910.2, Solyc06g066550.2, Solyc02g055390.1, Solyc02g082850.2, Solyc07g005260.1, Solyc12g005580.1, Solyc05g012790.2, Solyc10g005000.2, Solyc09g075730.2, Solyc09g010450.1, Solyc07g019500.2, Solyc01g102670.2, DCL4, Solyc07g052850.1, Solyc04g053130.2, Solyc02g084350.2, Solyc11g008720.1, Solyc02g088690.2, Solyc11g065310.1, Solyc08g076390.2,
Solyc03g115750.1, Solyc06g075560.1, Solyc09g075460.2, Solyc09g090480.2, Solyc02g080640.2, Solyc10g055180.1, LYK10, Solyc01g010780.2, Solyc07g054270.2, Solyc03g042530.1, Solyc02g083420.2, Solyc01g108500.2, Solyc02g088190.2, Solyc04g056380.2, Solyc07g062390.2, Solyc05g045810.1, Solyc04g008960.2, Solyc04g082990.2, Solyc10g079490.1, Solyc06g051180.1, Solyc01g095390.2, Solyc01g088820.2, Solyc04g080960.2, Solyc11g012220.1, Solyc07g062140.2,
Solyc03g006070.2, Solyc10g018760.1, Solyc08g080780.2, Solyc01g107350.2, Solyc00g025290.1, Solyc10g062070.1, Solyc02g076840.2, Solyc11g073100.1, Solyc08g083080.2, Solyc07g008260.2, HYD1, Solyc06g069600.1, Solyc08g061180.1, Solyc01g109260.2, Solyc09g059510.2, Solyc12g098910.1, Solyc01g110000.2, Solyc02g070920.2, Solyc09g016940.2, Solyc08g065430.2, Solyc04g081890.1, Solyc05g008630.2, Solyc05g009180.1, Solyc02g092280.1, Solyc01g086770.1,
Solyc08g065150.1, Solyc07g007580.2, Solyc12g096250.1, Solyc03g113870.1, Solyc09g072940.1, Solyc09g082370.2, Solyc11g068520.1, Solyc10g007790.2, Solyc08g076590.2, Solyc02g080340.2, Solyc05g041360.1, Solyc02g079190.2, Solyc06g074800.1, Solyc03g083060.2, Solyc09g050070.1, Solyc12g099710.1, Solyc04g017710.2, Solyc11g069230.1, Solyc03g058150.1, Solyc06g062670.2, Solyc11g008040.1, Solyc05g050950.2, Solyc05g054510.1, Solyc08g014080.2, Solyc01g005300.2,
Solyc11g063630.1, Solyc11g012930.1, Solyc02g021450.2, krp3, Solyc01g080080.2, Solyc03g025830.2, WRKY2, MAPK10, Solyc03g122300.1, Solyc02g055440.2, Solyc11g009040.1, Solyc12g008490.1, Solyc03g123780.2, Solyc06g053580.2, Solyc06g073960.2, Solyc06g005650.2, Solyc02g088450.2, Solyc01g080810.2, Solyc06g005480.2, Solyc07g044780.2, Solyc02g011830.1, Solyc06g084330.2, mek1, Solyc01g087990.2, Solyc05g054110.2,
Solyc10g078460.1, Solyc01g091430.1, Solyc11g071980.1, Solyc08g076080.2, Solyc11g069820.1, Solyc02g076820.2, Solyc07g052320.2, Solyc03g098070.2, Solyc07g025140.2, Solyc08g059700.1, Solyc01g094810.2, Solyc11g071690.1, Solyc03g121440.2, ABCG28, Solyc06g051310.2, Solyc12g040330.1, Solyc12g098400.1, Solyc03g122180.2, Solyc08g028880.1, Solyc02g071220.2, Solyc06g081980.1, GAI, Ls, Solyc05g008920.2, Solyc11g008910.1,
Solyc12g006000.1, Solyc02g081270.2, LUG2, Solyc11g006460.1, Solyc08g077870.2, Solyc02g068590.2, Solyc01g099200.2, Solyc08g081580.2, Solyc07g026730.1, Solyc04g045540.1, Solyc07g042880.1, Solyc10g076400.1, Solyc08g007150.1, Solyc05g054870.2, Solyc01g098200.2, Solyc03g121970.1, Solyc09g075830.2, Solyc00g019750.1, Solyc07g065860.2, Solyc04g071360.2, Solyc01g100160.2, Solyc03g026000.2, Solyc08g062940.2, Solyc05g007080.2, Solyc03g006840.2,
Solyc02g082690.2, LecRK, Solyc07g064510.2, Solyc11g008750.1, Solyc11g068880.1, Solyc05g009100.2, Solyc01g007580.2, Solyc02g079020.2, Solyc11g005190.1, Solyc01g005550.2, Solyc09g010720.2, Solyc11g018800.1, Solyc08g061160.1, Solyc03g078110.1, Solyc04g007130.1, OFP5, Solyc08g065230.1, Solyc05g050930.1, Solyc07g021280.1, Solyc11g021270.1, Solyc05g041220.1, Solyc04g080740.1, Solyc01g110700.2, Solyc06g068980.2, Solyc07g021570.1,
Solyc05g009440.1, Solyc01g099270.2, Solyc01g087490.2, Solyc08g013730.2, Solyc03g117180.2, Solyc10g078300.1, Solyc00g020000.1, Solyc10g018300.1, Solyc08g078810.1, Solyc02g085530.1, Solyc07g054500.2, DNAJ, Solyc11g008820.1, Solyc12g038920.1, cycd3c2, Solyc03g006130.2, Solyc03g118260.1, Solyc01g017240.1, Solyc01g066970.2, Solyc08g078260.1, Solyc08g081830.2, Solyc02g011700.1, Solyc07g006490.2, Solyc03g058390.1, Solyc06g074030.1,
Solyc03g025790.2, eIF(iso)4G, Solyc09g011740.2, Solyc09g005560.2, Solyc06g008850.2, Solyc03g032030.2, Solyc03g114320.2, Solyc08g079630.2, Solyc11g065380.1, Solyc11g021220.1, Solyc09g082210.2, Solyc09g061460.1, Solyc04g017780.1, Solyc11g063620.1, Solyc10g081580.1, Solyc03g051960.2, Solyc06g052020.2, Solyc02g078000.2, Solyc01g009720.1, CYP734A8, Solyc07g053590.2, Solyc03g019810.2, Solyc10g044780.1, Solyc10g012190.1, Solyc02g063040.2,
Solyc02g022850.1, Solyc12g042950.1, Solyc09g009010.2, Solyc02g088620.2, Solyc05g010650.2, Solyc01g110310.2, Solyc01g005210.2, Solyc06g073710.2, Solyc03g094060.2, Solyc04g024940.2, Solyc03g007200.1, Solyc10g078910.1, Solyc09g008150.1, Solyc02g086130.2, Solyc08g006020.2, Solyc02g078550.2, Solyc06g010240.1, Solyc04g008660.2, Solyc06g075610.1, Solyc01g060450.2, SAMDC, Solyc11g012500.1, Solyc03g083030.2, Solyc08g007130.2, Solyc07g063330.2,
Solyc01g086930.2, Solyc04g054280.1, Solyc01g097840.2, Solyc02g062760.2, Solyc07g065710.2, Solyc11g065680.1, Solyc08g014340.2, Solyc01g079720.2, DCL, Solyc08g066200.2, Solyc01g109480.2, Solyc04g005860.2, Solyc11g069640.1, TRM30, Solyc02g021420.2, Solyc02g093000.2, Solyc01g101000.2, Solyc05g055790.2, Solyc02g061790.2, Solyc05g045750.1, Solyc09g072630.2, Solyc05g054480.2, Solyc11g006650.1, aos, Solyc07g040980.2,
Solyc03g043990.1, Solyc01g095070.2, Solyc04g081970.2, Solyc12g055850.1, Solyc11g021120.1, Solyc04g071500.2, Solyc10g062060.1, Solyc04g077760.1, Solyc01g087870.2, Solyc01g098070.1, Solyc01g112070.2, cycD3, Solyc02g032780.1, Solyc09g007180.2, Solyc01g090560.2, Solyc11g068920.1, Solyc07g005470.2, Solyc03g116850.2, Solyc04g080970.2, Solyc02g079800.1, Solyc08g069020.1, Solyc01g110410.2, Solyc08g076210.2, nad6, Solyc03g079910.2,
IAA13, Solyc03g114420.1, NAM, Solyc11g072970.1, Solyc02g083850.2, Solyc11g066280.1, Solyc03g097550.2, Solyc09g009060.1, Solyc01g087680.2, Solyc12g005300.1, Solyc04g079390.2, Solyc10g017920.1, Solyc02g072000.2, Solyc02g078140.2, Solyc02g092050.2, Solyc04g011420.2, Solyc05g012110.2, Solyc10g084040.1, Solyc06g043020.1, Solyc03g123420.1, Solyc01g007310.2, Solyc01g091470.2, FZY3, vsf-1, Solyc06g076030.2,
Solyc11g042820.1, Solyc10g079130.1, Solyc03g112360.1, ARF9, Solyc03g059200.1, Solyc06g072610.2, Solyc10g081610.1, EIL3, Solyc01g017080.1, Solyc05g054160.1, Solyc07g008840.2, Solyc01g091930.2, Solyc12g094680.1, Solyc11g068530.1, Solyc09g009890.2, Solyc02g080360.1, Solyc02g081440.2, Solyc12g009210.1, Solyc12g008790.1, Solyc01g095160.2, Solyc01g057090.2, Solyc01g095850.1, Solyc01g100090.1, Solyc06g009010.1, Solyc03g121660.2,
Solyc01g095900.2, Solyc02g086940.2, Solyc03g111300.1, Solyc02g067550.1, Solyc02g078270.2, Solyc09g010780.2, Solyc04g074570.1, Solyc02g068340.2, Solyc02g037530.2, Solyc04g078000.2, Solyc02g086330.2, Solyc05g014000.2, Solyc01g099230.2, Solyc04g077690.2, Solyc02g071740.2, Solyc04g008770.2, Solyc05g014290.2, Solyc01g081540.2, Solyc04g073950.1, Solyc05g006550.2, Solyc04g073980.2, Solyc09g066480.2, Solyc10g047210.1, Solyc01g067440.2, Solyc06g071160.2,
Solyc04g071040.2, Solyc06g066700.1, Solyc08g028890.1, Solyc04g082770.2, Solyc03g112390.2, Solyc03g117210.2, MKK2, Solyc04g017840.1, Solyc04g076260.1, Solyc04g005920.1, Solyc12g009160.1, Solyc11g007790.1, PRO1, Solyc01g065810.1, Solyc06g066670.2, Solyc02g020910.2, Solyc01g109910.2, Solyc02g069770.2, Solyc11g068800.1, Solyc10g085530.1, Solyc04g074980.2, Solyc00g126010.1, Solyc04g076950.2, Solyc04g014380.2, Solyc03g096260.1,
Solyc08g074570.1, SRG2, Solyc12g088720.1, Solyc11g071860.1, Solyc02g087190.1, Solyc01g066430.2, Solyc01g107180.2, Solyc12g011130.1, Solyc12g006970.1, Solyc12g044800.1, Solyc12g014200.1, Solyc02g076930.1, Solyc09g075580.1, Solyc03g112730.2, Solyc01g104290.1, Solyc03g098220.2, Solyc07g008430.1, Solyc11g045670.1, Solyc11g008080.1, Solyc05g053630.1, Solyc07g007270.2, TCP16, Solyc02g086300.2, CAB1B, krp1,
Solyc08g006310.2, SAP10, Solyc03g059490.1, Solyc06g062770.2, Solyc01g068210.2, Solyc04g049870.1, Solyc06g076820.1, Solyc08g060940.1, Solyc10g081600.1, Solyc03g112990.1, Solyc08g075010.2, Solyc09g090850.2, Solyc11g013390.1, Solyc01g066500.1, Solyc07g065910.1, Solyc12g099850.1, Solyc01g080070.2, Solyc01g091590.2, Solyc08g036500.1, rpl33, Solyc11g012690.1, Solyc01g089850.2, Solyc04g081080.1, Solyc02g080580.1, Solyc02g076850.1,
Solyc07g054220.1, Solyc09g014620.2, Solyc01g097310.2, Solyc05g014760.2, Solyc05g014240.2, Solyc09g082980.2, Solyc11g021310.1, Solyc06g019170.2, Solyc09g092330.1, Solyc09g074150.1, Solyc01g088510.2, Solyc02g068280.2, Solyc12g089310.1, Solyc01g016920.1, Solyc11g067070.1, Solyc05g009170.1, MAPKKKalpha, Solyc06g067890.2, Solyc11g061980.1, Solyc01g008170.2, Solyc04g008550.2, Solyc08g076350.2, Solyc12g056900.1, CBP1, Solyc10g011910.2,
Solyc02g089460.1, Solyc02g070840.1, Solyc10g080180.1, ARF16A, Solyc04g072780.2, Solyc04g016370.2, Solyc06g005500.2, Solyc09g055460.1, Solyc10g082000.1, Solyc09g065140.1, Solyc01g096350.2, Solyc06g083300.2, Solyc01g088530.2, Solyc02g092870.1, Solyc01g088050.2, Solyc10g083990.1, Solyc01g108920.2, Solyc09g061940.1, Solyc04g008690.2, Solyc01g098430.2, Solyc08g080570.2, Solyc01g067990.1, Solyc09g074170.1, Solyc04g007350.2, Solyc01g007320.2,
Solyc11g021260.1, Solyc09g009210.2, Solyc09g015300.1, Solyc08g080960.2, Solyc09g009450.1, Solyc10g055060.1, Solyc06g074360.2, Solyc04g077470.2, Solyc12g019880.1, Solyc05g023990.1, Solyc07g042180.2, TCP17, Solyc11g005130.1, Solyc01g091480.2, Solyc03g117690.2, Solyc06g082310.2, Solyc07g064700.2, Solyc11g039350.1, Solyc09g009600.1, Solyc03g020020.2, Solyc04g017850.1, Solyc02g080270.2, Solyc12g009000.1, Solyc04g076350.1, Solyc01g100880.2,
CRY1a, Solyc02g090900.2, Solyc10g079660.1, Solyc03g082430.1, Solyc04g025570.1, Solyc02g011780.1, Solyc03g083070.1, Solyc06g074000.1, Solyc10g078440.1, Solyc03g112930.2, Solyc11g066710.1, LTM, Solyc02g077660.2, Solyc12g036590.1, Solyc11g044670.1, Solyc01g097480.1, Solyc03g111380.2, Solyc02g069820.2, Solyc06g069580.2, Solyc10g045390.1, Solyc00g207960.1, Solyc03g013450.1, Solyc03g045030.1, Solyc01g006160.2, Solyc11g012270.1,
Solyc03g095260.2, WRKY80, Solyc05g007760.1, Solyc10g076410.1, Solyc09g008440.1, Solyc03g006820.2, Solyc04g072570.2, Solyc01g090780.2, Solyc01g097160.2, Solyc03g112860.2, Solyc04g082280.2, Solyc12g077540.1, Solyc05g008440.1, Solyc01g087130.2, Solyc10g086440.1, TomloxE, Solyc08g005430.2, LAT61, Solyc11g007150.1, Solyc09g015290.1, Solyc05g013580.2, Solyc08g005000.2, Solyc06g082840.2, Solyc02g077510.2, Solyc06g076980.2,
Solyc11g056640.1, Solyc12g010730.1, Solyc03g114400.2, Solyc04g039840.1, Solyc08g077960.2, MBF1a, Solyc07g053160.2, Solyc06g062480.2, Solyc03g117070.1, Solyc03g007990.1, Solyc04g071030.1, Solyc06g008320.2, Solyc02g011790.1, IAA16, Solyc07g063570.2, Cab-1D, Solyc03g115670.1, Solyc01g086870.2, Solyc02g077760.1, Solyc02g071250.2, Solyc01g088590.2, Solyc12g088930.1, ARF3, ABCG22, Solyc01g096860.1,
Solyc10g077050.1, Solyc09g011770.2, Solyc02g092570.1, Solyc10g085100.1, Solyc02g086450.1, Solyc03g113600.2, Solyc02g089780.2, Solyc07g054340.1, Solyc10g081880.1, Solyc09g066060.1, Solyc04g008430.1, Solyc03g113650.2, Solyc12g014550.1, Solyc02g093220.2, Solyc09g007110.2, Solyc07g005140.2, Solyc08g075940.2, Solyc09g066010.2, Solyc06g050530.2, Solyc03g116480.1, Solyc01g095240.2, Solyc12g055980.1, Solyc06g054340.1, Solyc04g015260.1, Solyc03g120120.2,
Solyc08g075990.2, CRF5, Solyc01g096830.2, OFP10, Solyc08g067930.2, Solyc07g056310.2, Solyc08g067200.1, Solyc02g076750.1, Solyc11g007980.1, Solyc07g055780.2, Solyc04g025560.2, Solyc07g065380.2, Solyc07g065340.1, Solyc03g115740.1, Solyc11g071830.1, Solyc03g116070.1, Solyc01g067930.2, Solyc11g012460.1, Solyc03g008000.1, Solyc11g073020.1, Solyc07g049370.2, Solyc02g032950.2, MADS1, Solyc12g019310.1, Solyc11g010950.1,
Solyc02g090850.2, IAA9, Solyc02g082140.2, Solyc01g008780.2, Solyc09g050020.1, Solyc11g064900.1, Solyc09g061890.2, TRM19, Solyc03g096090.2, Solyc02g071170.2, Solyc05g011990.2, Solyc11g011160.1, Solyc12g010230.1, Solyc07g062480.1, Solyc02g070860.2, Solyc03g053080.1, Solyc01g109690.1, Solyc00g007100.2, Solyc09g018960.2, ERN1, Solyc02g005210.2, Solyc03g118370.2, Solyc09g091990.2, Solyc02g080960.1, Solyc12g042760.1,
Solyc11g061750.1, Solyc01g065720.2, Solyc01g107670.2, Solyc09g009840.1, Solyc12g049340.1, Solyc03g121790.2, Solyc10g009030.2, Solyc01g020180.1, Solyc05g009600.2, Solyc00g013120.2, Solyc02g089250.2, Solyc05g018500.2, TBG6, Solyc09g091430.2, Solyc07g008250.2, Solyc07g007330.1, Solyc03g116750.2, Solyc09g091400.2, Solyc03g112370.1, Solyc09g082310.1, Solyc08g069010.2, Solyc03g062820.1, Solyc11g011400.1, Solyc07g042970.2, Solyc06g084530.2,
Solyc03g033540.2, Solyc03g013380.1, Solyc03g120630.2, Solyc08g081310.2, Solyc08g006100.2, IAA4, Solyc01g058220.1, Solyc02g068560.2, Solyc02g072060.1, Solyc08g067370.1, Solyc11g044800.1, Solyc07g017560.2, Solyc07g007610.2, Solyc02g021590.2, Solyc10g019230.1, Solyc08g082910.1, Solyc03g121730.2, Solyc01g098460.2, Solyc04g007500.1, Solyc03g026040.2, Solyc05g013880.1, Solyc04g079780.2, Solyc02g081300.2, Solyc01g103200.2, Solyc07g017950.2,
PIN9, Solyc05g013560.2, Solyc06g073850.1, Solyc12g098560.1, Solyc10g046970.1, Solyc06g084370.1, Solyc02g090220.2, Solyc12g042370.1, RAV2, Solyc12g017630.1, Solyc08g079090.2, Solyc12g014540.1, Solyc00g023700.2, Solyc01g079740.2, EBF1, Solyc08g063040.2, Solyc11g013740.1, Solyc09g082560.2, Solyc11g021160.1, Solyc09g005550.2, Solyc11g045150.1, Solyc03g025870.2, Solyc11g013070.1, Solyc02g061960.2, Solyc01g068290.2,
Solyc11g005270.1, Solyc03g071750.2, Solyc03g095870.1, Solyc02g087310.2, Solyc04g081990.2, LNK1, Solyc02g068990.2, Solyc06g076770.2, SSR1, Solyc01g017210.1, Solyc12g005250.1, Solyc06g007710.2, Solyc09g075560.1, Solyc04g082740.2, Solyc11g062360.1, Solyc01g102260.2, Solyc01g108120.2, Solyc09g014240.2, Solyc10g046810.1, Solyc01g088700.2, Solyc02g087360.2, Solyc01g095320.2, Solyc03g113450.2, Solyc02g083670.2, Solyc05g012500.2,
Dea1, Solyc12g037970.1, Solyc11g066780.1, Solyc04g054150.1, Solyc02g014300.1, Solyc06g008070.2, Solyc09g091810.1, NSY, Solyc09g011470.2, Solyc09g065330.2, Solyc03g118090.2, Solyc03g098200.2, Solyc09g074810.2, Solyc03g095550.1, Solyc12g005020.1, Solyc03g111020.2, Solyc01g067220.1, Solyc11g008900.1, Solyc02g091930.2, Solyc09g018160.2, TKn3, Solyc12g044980.1, Solyc05g009320.2, Solyc02g069420.2, Solyc09g005340.2,
Solyc02g089050.2, Solyc09g018950.2, Solyc05g051400.2, Solyc01g110160.2, Solyc12g036330.1, Solyc04g074560.1, Solyc12g096410.1, Solyc08g062780.1, Solyc07g048050.1, Solyc10g045290.1, CYP707A2, Solyc01g057650.1, ABCB16, Solyc03g006530.2, Solyc05g051060.2, Solyc10g017950.1, Solyc01g098050.1, Solyc12g005560.1, Solyc09g009870.2, Solyc03g111590.2, Solyc04g078640.1, Solyc12g008530.1, Solyc03g119150.2, Solyc00g110870.2, ARF1,
Solyc09g074380.2, Solyc03g081290.1, Solyc04g080450.1, Solyc01g102980.2, Solyc11g045020.1, Solyc01g100140.2, Solyc02g072170.2, Solyc04g011580.2, Solyc07g044740.1, Solyc05g009870.2, Solyc02g083930.1, Solyc03g033730.1, Solyc11g013220.1, Solyc07g005860.2, ABCD1, Solyc02g069630.2, Solyc02g072150.2, Solyc01g090790.2, TCTR2, Solyc03g115690.1, Solyc04g064920.2, EBF2, Solyc03g093330.2, Solyc09g092220.2, Solyc06g065380.2,
Solyc10g080450.1, Solyc03g097400.1, Solyc09g009090.2, Solyc03g025970.2, Solyc05g015420.2, Solyc09g090380.1, Style2.1, Solyc04g074290.2, Solyc06g073110.2, Solyc07g052470.2, Solyc01g080770.2, Solyc12g020120.1, Solyc05g048750.2, Solyc06g083200.1, Solyc02g072160.2, Solyc11g030930.1, Solyc10g005350.2, Solyc09g065700.2, Solyc04g039800.1, Solyc05g032750.2, Solyc09g076010.2, Solyc06g007250.2, Solyc08g077460.2, Solyc01g099280.2, Solyc10g079600.1,
Solyc04g080490.2, Solyc08g029220.1, Solyc08g078020.1, Solyc04g082230.1, Solyc11g021180.1, Solyc07g045340.2, Solyc10g006430.1, Solyc10g047200.1, Solyc10g054670.1, Solyc03g098630.2, Solyc02g076780.2, Solyc12g014260.1, Solyc03g111280.1, Pdk1, Solyc04g078630.2, Solyc10g085800.1, Solyc06g076380.1, Solyc04g049120.2, TRM9, Solyc04g081560.2, Solyc09g063010.2, Solyc12g088080.1, Solyc01g006930.2, Solyc08g077010.1, Solyc03g120890.2,
Solyc02g078760.1, Solyc10g085160.1, Solyc03g031950.1, Solyc07g017980.1, Solyc10g039390.1, Solyc01g007450.1, Solyc02g077950.1, Solyc01g080960.2, Solyc01g109650.2, Solyc05g012000.2, Solyc04g054490.2, Solyc07g056360.1
